3,4-dihydroxybenzoate biosynthesis in Aspergillus sclerotialis

Class: Aromatic compound metabolism. Proteins placed by automatic annotation (unreviewed entries).

Sub-pathway: 3,4-dihydroxybenzoate from 3-dehydroquinate
Step 1 of 2: 3-dehydroquinate dehydratase (EC 4.2.1.10). Genes: qutE (PHISCL_08357, A0A3A2Z9M1), qutE (PHISCL_06429, A0A3A2ZIL6)
  3-dehydroquinate = 3-dehydroshikimate + H2O [RHEA:21096]
